Carbohydrates and related molecules in Acholeplasma hippikon ATCC 29725
Subsystem of EMBL GEMs Acholeplasma hippikon ATCC 29725, a genome-scale metabolic model of Acholeplasma hippikon ATCC 29725. It holds 3 reactions and 3 genes.
The model file names no subsystems; reactions are grouped by the subsystem or pathway that their identifiers have in BiGG, VMH, KEGG or MetaCyc, so a group may be only a fragment of its pathway.

- L-Arabinose + H+ + NADPH ⇌ NADP+ + L Arabinitol in the cytosol. Arabinose reductase (EC 1.1.1.2, 1.1.1.21), encoded by WP_051658915.1.
- 2 H2O + Dextrin → 2 D-Glucose in the cytosol. Maltodextrin glucosidase  dextrin, encoded by WP_051658947.1.
- H2O + Salicin 6-phosphate → D-Glucose 6-phosphate + 2 Hydroxymethyl phenol in the cytosol. Salicin 6 phosphate glucohydrolase (EC 3.2.1.86), encoded by WP_035368444.1.

Genes: WP_051658915.1, WP_051658947.1, WP_035368444.1